Organism: Medicago truncatula
Source: MapMan bin assignment (PLAZA 5.0)

Genes assigned to this bin (1):
- Medtr3g005710

MapMan bin: Cell wall organisation > hemicellulose > xylan > modification and degradation > glucuronoxylan 4-O-methyltransferase
Identifier: 21.2.2.2.3
Parent bin: Cell wall organisation > hemicellulose > xylan > modification and degradation
